A KEGG organism pathway
Organism: Clostridium ljungdahlii (Prokaryotes > Bacteria > Clostridia > Clostridium)
Genes are placed on KEGG's reference pathway by orthology. The organism may not use every step.

## Reactions
* L-Tyrosine <=> 3-(4-Hydroxyphenyl)pyruvate. L-Tyrosine + 2-Oxoglutarate <=> 3-(4-Hydroxyphenyl)pyruvate + L-Glutamate (R00734, EC 2.6.1.1, 2.6.1.9). Catalysed by aspartate aminotransferase: aspC2 (CLJU_c21290), aspC1 (CLJU_c13340); histidinol-phosphate aminotransferase: CLJU_c11720; aspartate aminotransferase: CLJU_c04650.
* Prephenate => 3-(4-Hydroxyphenyl)pyruvate. Prephenate + NAD+ <=> 3-(4-Hydroxyphenyl)pyruvate + CO2 + NADH + H+ (R01728, EC 1.3.1.12). Catalysed by prephenate dehydrogenase: tyrA (CLJU_c29170).

This pathway is Novobiocin biosynthesis - Clostridium ljungdahlii.
KEGG pathway clj00401
Class: Metabolism > Biosynthesis of other secondary metabolites
